Nicotinate and nicotinamide metabolism in Acinetobacter bereziniae
Subsystem of Acinetobacter_bereziniae_strain_XH901_SEED_model (emmamglass/reconstructor), a genome-scale metabolic model of Acinetobacter bereziniae. It holds 15 reactions and 15 genes.
The model file names no subsystems; reactions are grouped by the subsystem or pathway that their identifiers have in BiGG, VMH, KEGG or MetaCyc, so a group may be only a fragment of its pathway.

1. NADPH:NAD+ oxidoreductase (B-specific), EC 1.6.1.1, 1.6.1.2, 1.6.1.3
   NAD + NADPH <-> NADH + NADP  (cytosol_0)
   Genes: fig|106648.24.peg.3068 or fig|106648.24.peg.743

2. ATP:NAD+ 2'-phosphotransferase, EC 2.7.1.23
   ATP + NAD <-> NADP + ADP + H+  (cytosol_0)
   Genes: fig|106648.24.peg.1445

3. L aspartate oxygen oxidoreductase, EC 1.4.3.16
   O2 + L-Aspartate -> H2O2 + H+ + Iminoaspartate  (cytosol_0)
   Genes: fig|106648.24.peg.3098

4. glycerone phosphate iminosuccinate alkyltransferase cyclizing, EC 2.5.1.72
   Glycerone-phosphate + Iminoaspartate -> 2 H2O + Phosphate + Quinolinate  (cytosol_0)
   Genes: fig|106648.24.peg.3674

5. Nicotinate nucleotide pyrophosphate phosphoribosyltransferase carboxylating, EC 2.4.2.19
   H+ + PRPP + Quinolinate -> CO2 + PPi + Nicotinate ribonucleotide  (cytosol_0)
   Genes: fig|106648.24.peg.70 or fig|106648.24.peg.529

6. Nicotinate D-ribonucleotide phosphohydrolase, EC 3.1.3.5
   H2O + Nicotinate ribonucleotide -> Phosphate + Nicotinate D-ribonucleoside  (cytosol_0)
   Genes: fig|106648.24.peg.4311

7. Nicotinate D ribonucleotide diphosphate phosphoribosyltransferase, EC 2.4.2.11
   PPi + Nicotinate ribonucleotide <-> PRPP + Niacin  (cytosol_0)
   Genes: fig|106648.24.peg.4224

8. nicotinamide D ribonucleotide diphosphate phospho alpha D ribosyltransferase, EC 2.4.2.12
   PPi + Nicotinamide ribonucleotide <-> PRPP + Nicotinamide  (cytosol_0)
   Genes: fig|106648.24.peg.931

9. Nicotinamide amidohydrolase, EC 3.5.1.19, 3.5.1.4
   H2O + Nicotinamide -> NH3 + Niacin  (cytosol_0)
   Genes: fig|106648.24.peg.1993 or fig|106648.24.peg.4243

10. ATP:nicotinamide-nucleotide adenylyltransferase, EC 2.7.7.1, 2.7.7.18
   ATP + Nicotinate ribonucleotide -> Deamido-NAD + PPi  (cytosol_0)
   Genes: unknown gene

11. Deamido-NAD+:L-glutamine amido-ligase (AMP-forming), EC 6.3.5.1
   H2O + ATP + L-Glutamine + Deamido-NAD -> NAD + PPi + AMP + L-Glutamate + 2 H+  (cytosol_0)
   Genes: fig|106648.24.peg.3198

12. deamido NAD plus ammonia ligase AMP forming, EC 6.3.1.5, 6.3.5.1
   ATP + NH3 + Deamido-NAD -> NAD + PPi + AMP + 2 H+  (cytosol_0)
   Genes: fig|106648.24.peg.3198

13. Nicotinamide ribonucleotide phosphohydrolase, EC 3.1.3.5
   H2O + Nicotinamide ribonucleotide -> Phosphate + N-Ribosylnicotinamide  (cytosol_0)
   Genes: fig|106648.24.peg.4311

14. ATP:N-ribosylnicotinamide 5'-phosphotransferase, EC 2.7.1.22
   ATP + N-Ribosylnicotinamide <-> ADP + H+ + Nicotinamide ribonucleotide  (cytosol_0)
   Genes: fig|106648.24.peg.4284

15. ATP:nicotinamide-nucleotide adenylyltransferase, EC 2.7.7.1, 2.7.7.18
   ATP + Nicotinamide ribonucleotide <-> NAD + PPi  (cytosol_0)
   Genes: fig|106648.24.peg.3130

Genes: fig|106648.24.peg.3674, fig|106648.24.peg.4311, fig|106648.24.peg.3198, fig|106648.24.peg.70, fig|106648.24.peg.529, fig|106648.24.peg.931, fig|106648.24.peg.1993, fig|106648.24.peg.4243, fig|106648.24.peg.3130, fig|106648.24.peg.3068, fig|106648.24.peg.743, fig|106648.24.peg.4224, fig|106648.24.peg.4284, fig|106648.24.peg.1445, fig|106648.24.peg.3098